Reactions with no subsystem in Staphylococcus gallinarum DSM 20610
Subsystem of EMBL GEMs Staphylococcus gallinarum DSM 20610, a genome-scale metabolic model of Staphylococcus gallinarum DSM 20610. It holds 9 reactions and 7 genes.

1. NAD(P)H-flavin oxidoreductase (FLDO), EC 1.5.1.39
   Reduced FMN + NADP+ => FMN + H+ + NADPH  (cytosol)
   Genes: JN168_RS11520 [WP_042738047_1]

2. Glutaredoxin reductase (GRXR), EC 1.8.4.2
   Glutaredoxin (oxidized) + 2 Reduced glutathione => Glutaredoxin (reduced) + Oxidized glutathione  (cytosol)
   Genes: JN168_RS08760 [WP_042739890_1]

3. Acetohydroxy acid isomeroreductase (KARA1i), EC 1.1.1.86
   (S)-2-Acetolactate + H+ + NADPH => (R)-2,3-Dihydroxy-3-methylbutanoate + NADP+  (cytosol)
   Genes: ilvC [WP_042739421_1]

4. Methylmalonate semialdehyde dehydrogenase (MMSAD1_1)
   CoA + NAD+ + 2R 2 Methyl 3 oxopropanoate => CO2 + NADH + Propanoyl-CoA  (cytosol)
   Genes: JN168_RS13280 [WP_042737715_1]

5. Phosphoglycerate mutase (PGM_1), EC 5.4.2.12
   3-Phospho-D-glycerate <=> D-Glycerate 2-phosphate  (cytosol)
   Genes: JN168_RS12575 [WP_042737579_1]

6. Pyruvate synthase (POR_2)
   CoA + Pyruvate + Ferredoxin (oxidized form 4:2) <=> Acetyl-CoA + CO2 + H+ + Ferredoxin (reduced form 4:2)  (cytosol)

7. Hydroxymethylglutaryl CoA synthase (ir) (HMGCOASi), EC 2.3.3.10
   Acetoacetyl-CoA + Acetyl-CoA + H2O => CoA + H+ + Hydroxymethylglutaryl CoA  (cytosol)
   Genes: JN168_RS01865 [WP_042740353_1]

8. Hydroxymethylglutaryl CoA reductase (ir) (HMGCOARi), EC 1.1.1.34
   2 H+ + 2 NADPH + Hydroxymethylglutaryl CoA => CoA + 2 NADP+ + R Mevalonate  (cytosol)
   Genes: WP_042740351.1

9. Biomass reaction (Growth)
   0.000215957 10-Formyltetrahydrofolate + 0.497466 L-Alanine + 0.000215957 S-Adenosyl-L-methionine + 0.286451 L-Arginine + 0.233442 L-Asparagine + 0.233442 L-Aspartate + 52.4155 ATP + 0.00504062 Calcium + 0.00504062 Chloride + 0.000557809 CoA + 9.68419e-05 Co2+ + 0.129292 CTP + 0.000686609 Cu2+ + 0.0886878 L-Cysteine + 0.0253397 DATP + 0.0261638 DCTP + 0.0261638 DGTP + 0.0253397 DTTP + 0.000215957 FAD + 0.00650293 Fe2+ + 0.00756142 Fe3+ + 0.254849 L-Glutamine + 0.254849 L-Glutamate + 0.59329 Glycine + 0.208303 GTP + 47.0666 H2O + 0.0917461 L-Histidine + 0.281354 L-Isoleucine + 0.189029 Potassium + 0.436303 L-Leucine + 0.332324 L-Lysine + 0.148832 L-Methionine + 0.00840103 Magnesium + 0.000215957 5,10-Methylenetetrahydrofolate + 0.000669178 Mn2+ + 9.68419e-05 Menaquinol 8 + 0.00177318 NAD+ + 0.000432883 NADP+ + 0.179414 L-Phenylalanine + 0.214074 L-Proline + 0.000215957 Pyridoxal 5'-phosphate + 0.000215957 Riboflavin + 0.208977 L-Serine + 0.004201 Sulfate + 0.000215957 5,6,7,8-Tetrahydrofolate + 0.000215957 Thiamine diphosphate + 0.245675 L-Threonine + 0.0550478 L-Tryptophan + 0.133541 L-Tyrosine + 0.0968419 Undecaprenyl-diphospho-N-acetylmuramoyl-(N-acetylglucosamine)-L-ala-D-glu-meso-2,6-diaminopimeloyl-D-ala-D-ala + 0.139553 UTP + 0.409798 L-Valine + 0.000330231 Zinc => 52.2462 ADP + 52.2462 H+ + 52.242 Phosphate + 0.749462 Diphosphate  (cytosol)